# Arginine and proline metabolism - Methylomonas denitrificans
KEGG pathway mdn00330
Organism: Methylomonas denitrificans (Prokaryotes > Bacteria > other Gammaproteobacteria > Methylomonas)
Derived from the reference map by orthology, which does not show that the pathway is active here.
Class: Metabolism > Amino acid metabolism

[Proline biosynthesis, glutamate => proline (module M00015, complete in this genome)]
1) L-Glutamate => L-Glutamyl 5-phosphate. ATP + L-Glutamate <=> ADP + L-Glutamyl 5-phosphate (R00239, EC 2.7.2.11). Catalysed by glutamate 5-kinase: JT25_007465.
2) L-Glutamyl 5-phosphate => L-Glutamate 5-semialdehyde. L-Glutamate 5-semialdehyde + Orthophosphate + NADP+ <=> L-Glutamyl 5-phosphate + NADPH + H+ (R03313, EC 1.2.1.41). Catalysed by glutamate-5-semialdehyde dehydrogenase: proA (JT25_015650), JT25_015755.
3) L-Glutamate 5-semialdehyde <=> (S)-1-Pyrroline-5-carboxylate. L-Glutamate 5-semialdehyde <=> (S)-1-Pyrroline-5-carboxylate + H2O (R03314). Non-enzymatic.
4) (S)-1-Pyrroline-5-carboxylate <=> L-Proline. L-Proline + NADP+ <=> (S)-1-Pyrroline-5-carboxylate + NADPH + H+ (R01251, EC 1.5.1.2). Catalysed by pyrroline-5-carboxylate reductase: JT25_013435.

[Proline degradation, proline => glutamate (module M00970, complete in this genome)]
1) L-Proline => (S)-1-Pyrroline-5-carboxylate. L-Proline + Quinone <=> (S)-1-Pyrroline-5-carboxylate + Hydroquinone (R01253, EC 1.5.5.2). Catalysed by RHH-type transcriptional regulator, proline utilization regulon repressor / proline dehydrogenase / delta 1-pyrroline-5-carboxylate dehydrogenase: JT25_016435.
2) (S)-1-Pyrroline-5-carboxylate <=> L-Glutamate 5-semialdehyde. L-Glutamate 5-semialdehyde <=> (S)-1-Pyrroline-5-carboxylate + H2O (R03314). Non-enzymatic.
3) L-Glutamate 5-semialdehyde => L-Glutamate. L-Glutamate 5-semialdehyde + NADP+ + H2O <=> L-Glutamate + NADPH + H+ (R13148, EC 1.2.1.88). Catalysed by RHH-type transcriptional regulator, proline utilization regulon repressor / proline dehydrogenase / delta 1-pyrroline-5-carboxylate dehydrogenase: JT25_016435.

[Proline metabolism (module M00972, partly present)]
1) L-Ornithine <=> L-Glutamate 5-semialdehyde. L-Ornithine + 2-Oxoglutarate <=> L-Glutamate 5-semialdehyde + L-Glutamate (R00667, EC 2.6.1.13). Catalysed by ornithine--oxo-acid transaminase: JT25_015455.
2) L-Glutamate 5-semialdehyde <=> (S)-1-Pyrroline-5-carboxylate. L-Glutamate 5-semialdehyde <=> (S)-1-Pyrroline-5-carboxylate + H2O (R03314). Non-enzymatic.
3) (S)-1-Pyrroline-5-carboxylate <=> L-Proline. L-Proline + NAD+ <=> (S)-1-Pyrroline-5-carboxylate + NADH + H+ (R01248, EC 1.5.1.2). Catalysed by pyrroline-5-carboxylate reductase: JT25_013435. Alternatively: Reaction R01251 (JT25_013435), as in step 4 of module M00015.
4) L-Proline => (S)-1-Pyrroline-5-carboxylate. Reaction R01253 (JT25_016435), as in step 1 of module M00970.

[Polyamine biosynthesis, arginine => agmatine => putrescine => spermidine (module M00133, partly present)]
1) L-Arginine => Agmatine. L-Arginine <=> Agmatine + CO2 (R00566, EC 4.1.1.19). Catalysed by arginine decarboxylase: JT25_009735.
2) Agmatine => Putrescine. Reaction R01157. No gene is listed for this step.
3) New starting compound: S-Adenosyl-L-methionine => S-Adenosylmethioninamine. S-Adenosyl-L-methionine + H+ <=> S-Adenosylmethioninamine + CO2 (R00178, EC 4.1.1.50). Catalysed by S-adenosylmethionine decarboxylase: JT25_008845.
4) S-Adenosylmethioninamine + Putrescine => Spermidine. S-Adenosylmethioninamine + Putrescine <=> 5'-Methylthioadenosine + Spermidine (R01920, EC 2.5.1.16). Catalysed by spermidine synthase: JT25_009740, JT25_019790.

[Further reactions]
  N-Succinyl-L-glutamate => L-Glutamate. N-Succinyl-L-glutamate + H2O <=> L-Glutamate + Succinate (R00411, EC 3.5.1.96). Catalysed by succinylglutamate desuccinylase: JT25_001505.
  N-Acetylputrescine => N4-Acetylaminobutanal. N-Acetylputrescine + H2O + Oxygen <=> N4-Acetylaminobutanal + Ammonia + Hydrogen peroxide (R04025, EC 1.4.3.4). Catalysed by monoamine oxidase: JT25_002500, JT25_019805.
  4-Guanidinobutanamide => 4-Guanidinobutanoate. 4-Guanidinobutanamide + H2O <=> 4-Guanidinobutanoate + Ammonia (R03180, EC 3.5.1.4). Catalysed by amidase: JT25_020195.
  N-Carbamoylputrescine => Putrescine. N-Carbamoylputrescine + H2O <=> Putrescine + CO2 + Ammonia (R01152, EC 3.5.1.53). Catalysed by N-carbamoylputrescine amidase: JT25_006940.
  Carboxyspermidine => Spermidine. Carboxyspermidine <=> Spermidine + CO2 (R09081, EC 4.1.1.96). Catalysed by carboxynorspermidine decarboxylase: JT25_017045.
  Creatinine => N-Methylhydantoin. Creatinine + H2O <=> N-Methylhydantoin + Ammonia (R02922, EC 3.5.4.21). Catalysed by cytosine/creatinine deaminase: JT25_010780.
  L-Glutamate 5-semialdehyde => L-Glutamate. L-Glutamate 5-semialdehyde + NAD+ + H2O <=> L-Glutamate + NADH + H+ (R00245, EC 1.2.1.88). Catalysed by RHH-type transcriptional regulator, proline utilization regulon repressor / proline dehydrogenase / delta 1-pyrroline-5-carboxylate dehydrogenase: JT25_016435.
  (S)-1-Pyrroline-5-carboxylate => L-Glutamate. (S)-1-Pyrroline-5-carboxylate + NAD+ + 2 H2O <=> L-Glutamate + NADH + H+ (R00707, EC 1.2.1.88). Catalysed by RHH-type transcriptional regulator, proline utilization regulon repressor / proline dehydrogenase / delta 1-pyrroline-5-carboxylate dehydrogenase: JT25_016435.
  L-1-Pyrroline-3-hydroxy-5-carboxylate => Hydroxyproline. Hydroxyproline + NAD+ <=> L-1-Pyrroline-3-hydroxy-5-carboxylate + NADH + H+ (R03291, EC 1.5.1.2). Catalysed by pyrroline-5-carboxylate reductase: JT25_013435.
  L-1-Pyrroline-3-hydroxy-5-carboxylate => Hydroxyproline. Hydroxyproline + NADP+ <=> L-1-Pyrroline-3-hydroxy-5-carboxylate + NADPH + H+ (R03293, EC 1.5.1.2). Catalysed by pyrroline-5-carboxylate reductase: JT25_013435.
  L-4-Hydroxyglutamate semialdehyde => L-erythro-4-Hydroxyglutamate. L-erythro-4-Hydroxyglutamate + NADH + H+ <=> L-4-Hydroxyglutamate semialdehyde + NAD+ + H2O (R05051, EC 1.2.1.88). Catalysed by RHH-type transcriptional regulator, proline utilization regulon repressor / proline dehydrogenase / delta 1-pyrroline-5-carboxylate dehydrogenase: JT25_016435.
  L-erythro-4-Hydroxyglutamate => (4R)-4-Hydroxy-2-oxoglutarate. L-erythro-4-Hydroxyglutamate + 2-Oxoglutarate <=> (4R)-4-Hydroxy-2-oxoglutarate + L-Glutamate (R05052, EC 2.6.1.1). Catalysed by aspartate aminotransferase: JT25_022170.
  L-erythro-4-Hydroxyglutamate => (4R)-4-Hydroxy-2-oxoglutarate. D-Aspartate + (4R)-4-Hydroxy-2-oxoglutarate <=> Oxaloacetate + L-erythro-4-Hydroxyglutamate (R05053, EC 2.6.1.21). Catalysed by D-alanine transaminase: JT25_005315.
  L-1-Pyrroline-3-hydroxy-5-carboxylate => L-erythro-4-Hydroxyglutamate. L-1-Pyrroline-3-hydroxy-5-carboxylate + NAD+ + 2 H2O <=> L-erythro-4-Hydroxyglutamate + NADH + H+ (R04444, EC 1.2.1.88). Catalysed by RHH-type transcriptional regulator, proline utilization regulon repressor / proline dehydrogenase / delta 1-pyrroline-5-carboxylate dehydrogenase: JT25_016435.
  L-1-Pyrroline-3-hydroxy-5-carboxylate => L-erythro-4-Hydroxyglutamate. L-1-Pyrroline-3-hydroxy-5-carboxylate + NADP+ + 2 H2O <=> L-erythro-4-Hydroxyglutamate + NADPH + H+ (R04445, EC 1.2.1.88). Catalysed by RHH-type transcriptional regulator, proline utilization regulon repressor / proline dehydrogenase / delta 1-pyrroline-5-carboxylate dehydrogenase: JT25_016435.
  Peptide => L-Proline. Peptide + H2O <=> L-Proline + Peptide (R00135, EC 3.4.11.5). Catalysed by proline iminopeptidase: JT25_012920.
  Carboxynorspermidine => Norspermidine. Carboxynorspermidine <=> Norspermidine + CO2 (R09082, EC 4.1.1.96). Catalysed by carboxynorspermidine decarboxylase: JT25_017045.

[Modules complete in this genome]
  Proline biosynthesis, glutamate => proline (M00015)
  Proline degradation, proline => glutamate (M00970)
